Lipoprotein biosynthesis (signal peptide cleavage) in Microbacterium bovistercoris

Class: Protein modification. Proteins placed by automatic annotation (unreviewed entries).

Other members. Genes: lspA (DY023_14365, A0A371NRC4)
